Organism: Brachypodium stacei
Source: PlantRegMap
Method: promoter motif matches that lie in conserved elements or pass the FunTFBS conservation filter

Targets with a functional binding site (FunTFBS) (390):
Brast01G004600, Brast01G008300, Brast01G008400, Brast01G010700, Brast01G013200, Brast01G014000, Brast01G021300, Brast01G021400, Brast01G045900, Brast01G063800, Brast01G068600, Brast01G080100, Brast01G088300, Brast01G092000, Brast01G104900, Brast01G108300, Brast01G122000, Brast01G122200, Brast01G137000, Brast01G151200, Brast01G168900, Brast01G173400, Brast01G192000, Brast01G196500, Brast01G203700,
Brast01G212900, Brast01G221900, Brast01G223000, Brast01G230200, Brast01G260300, Brast01G261100, Brast01G270900, Brast01G274900, Brast01G275000, Brast01G284300, Brast01G308800, Brast01G309200, Brast01G315400, Brast01G317200, Brast01G317300, Brast01G317400, Brast01G329100, Brast01G345000, Brast01G345100, Brast01G349600, Brast01G355000, Brast01G369000, Brast01G386600, Brast01G401600, Brast01G412000,
Brast01G412100, Brast01G414500, Brast02G001400, Brast02G009000, Brast02G009400, Brast02G035000, Brast02G036700, Brast02G036900, Brast02G038600, Brast02G042200, Brast02G054500, Brast02G061000, Brast02G061700, Brast02G068800, Brast02G079000, Brast02G080100, Brast02G080200, Brast02G088300, Brast02G088400, Brast02G092600, Brast02G096100, Brast02G096500, Brast02G121400, Brast02G138600, Brast02G143900,
Brast02G149000, Brast02G149100, Brast02G150100, Brast02G154800, Brast02G165500, Brast02G168900, Brast02G172100, Brast02G176900, Brast02G184600, Brast02G199000, Brast02G202100, Brast02G214700, Brast02G214800, Brast02G222300, Brast02G222700, Brast02G239400, Brast02G245100, Brast02G249000, Brast02G277300, Brast02G278200, Brast02G299800, Brast02G303300, Brast02G308600, Brast02G313400, Brast02G322300,
Brast02G327300, Brast02G327800, Brast02G334700, Brast02G339000, Brast02G340700, Brast02G349000, Brast02G354900, Brast02G357400, Brast02G363400, Brast02G363500, Brast02G370800, Brast02G381700, Brast02G392400, Brast03G004900, Brast03G034000, Brast03G034200, Brast03G042100, Brast03G042300, Brast03G047900, Brast03G049900, Brast03G053700, Brast03G068000, Brast03G073000, Brast03G073100, Brast03G077700,
Brast03G078700, Brast03G085400, Brast03G122400, Brast03G143500, Brast03G160100, Brast03G161300, Brast03G161900, Brast03G182400, Brast03G187700, Brast03G187800, Brast03G191500, Brast03G199300, Brast03G204900, Brast03G205000, Brast03G221100, Brast03G230400, Brast03G235300, Brast03G258500, Brast03G262500, Brast03G266600, Brast03G271500, Brast03G283200, Brast03G301300, Brast03G303800, Brast03G306000,
Brast03G307100, Brast03G307200, Brast04G002600, Brast04G004400, Brast04G007900, Brast04G013200, Brast04G032300, Brast04G045500, Brast04G048100, Brast04G054000, Brast04G054100, Brast04G059400, Brast04G059600, Brast04G068900, Brast04G079300, Brast04G080900, Brast04G084000, Brast04G084300, Brast04G085700, Brast04G094600, Brast04G098600, Brast04G107800, Brast04G166400, Brast04G169500, Brast04G195700,
Brast04G219200, Brast04G222400, Brast04G224300, Brast04G228900, Brast04G230100, Brast04G258800, Brast04G261000, Brast04G275200, Brast04G286400, Brast04G289700, Brast04G291000, Brast04G296500, Brast04G299500, Brast04G305300, Brast04G307400, Brast04G321500, Brast04G322600, Brast04G326800, Brast04G327800, Brast04G330100, Brast04G330500, Brast04G331200, Brast04G333200, Brast04G334800, Brast04G337500,
Brast04G339300, Brast04G340800, Brast05G013100, Brast05G017500, Brast05G022600, Brast05G023400, Brast05G023500, Brast05G029400, Brast05G036500, Brast05G043700, Brast05G047000, Brast05G050800, Brast05G054200, Brast05G100300, Brast05G108600, Brast05G108700, Brast05G113400, Brast05G127800, Brast05G134600, Brast05G140000, Brast05G146900, Brast05G151400, Brast05G151500, Brast05G154900, Brast05G165900,
Brast05G174800, Brast05G176000, Brast05G197500, Brast05G197600, Brast05G199800, Brast05G211500, Brast05G229700, Brast05G234900, Brast05G260600, Brast05G263100, Brast05G264400, Brast05G264700, Brast05G274600, Brast06G006500, Brast06G017500, Brast06G021100, Brast06G023600, Brast06G027500, Brast06G038500, Brast06G045900, Brast06G049700, Brast06G052600, Brast06G058800, Brast06G080300, Brast06G091700,
Brast06G093400, Brast06G116800, Brast06G116900, Brast06G162000, Brast06G162200, Brast06G183500, Brast06G196700, Brast06G207400, Brast06G214500, Brast06G229100, Brast06G229900, Brast06G238300, Brast06G242700, Brast07G014400, Brast07G018100, Brast07G022000, Brast07G023000, Brast07G027200, Brast07G028800, Brast07G028900, Brast07G049100, Brast07G049700, Brast07G067800, Brast07G089400, Brast07G095700,
Brast07G117700, Brast07G118500, Brast07G129100, Brast07G143500, Brast07G151900, Brast07G169700, Brast07G172200, Brast07G174200, Brast07G188600, Brast07G191600, Brast07G196900, Brast07G200800, Brast07G204700, Brast07G204900, Brast07G209300, Brast07G211200, Brast07G228600, Brast07G228700, Brast07G230700, Brast07G231900, Brast07G237300, Brast07G237500, Brast07G237600, Brast07G238500, Brast08G000500,
Brast08G002900, Brast08G013800, Brast08G021800, Brast08G024400, Brast08G024800, Brast08G028500, Brast08G028800, Brast08G037300, Brast08G042600, Brast08G049100, Brast08G076200, Brast08G109200, Brast08G115500, Brast08G117200, Brast08G119500, Brast08G138300, Brast08G153400, Brast08G176000, Brast08G186600, Brast08G194600, Brast08G208400, Brast08G212200, Brast08G214300, Brast08G218600, Brast08G221000,
Brast08G226200, Brast08G228200, Brast08G242500, Brast08G243100, Brast09G016100, Brast09G031100, Brast09G037600, Brast09G039500, Brast09G076200, Brast09G082700, Brast09G109900, Brast09G114300, Brast09G118100, Brast09G122800, Brast09G122900, Brast09G155700, Brast09G163700, Brast09G163800, Brast09G166700, Brast09G167800, Brast09G246200, Brast09G248500, Brast09G248800, Brast09G256700, Brast09G257000,
Brast09G259900, Brast09G260900, Brast09G261000, Brast10G001800, Brast10G006400, Brast10G051000, Brast10G051200, Brast10G060000, Brast10G060100, Brast10G060400, Brast10G062900, Brast10G063500, Brast10G070300, Brast10G071800, Brast10G076700, Brast10G076800, Brast10G080600, Brast10G080800, Brast10G090600, Brast10G095800, Brast10G106500, Brast10G108400, Brast10G113500, Brast10G117500, Brast10G121200,
Brast10G128300, Brast10G155300, Brast10G156300, Brast10G157000, Brast10G164100, Brast10G165300, Brast10G171200, Brast10G177700, Brast10G178600, Brast10G186800, Brast10G186900, Brast10G187500, Brast10G193400, Brast10G196900, Brast10G197700

Targets with a motif in a conserved element (910):
Brast01G001800, Brast01G005300, Brast01G007400, Brast01G008000, Brast01G013300, Brast01G013600, Brast01G014600, Brast01G015800, Brast01G016600, Brast01G016800, Brast01G022300, Brast01G028400, Brast01G029400, Brast01G033900, Brast01G034600, Brast01G041700, Brast01G041800, Brast01G043400, Brast01G043600, Brast01G046900, Brast01G048700, Brast01G049500, Brast01G049600, Brast01G049700, Brast01G049800,
Brast01G050100, Brast01G050200, Brast01G056000, Brast01G056200, Brast01G056900, Brast01G057700, Brast01G066600, Brast01G067400, Brast01G069000, Brast01G069800, Brast01G072300, Brast01G073000, Brast01G076600, Brast01G080700, Brast01G082900, Brast01G085600, Brast01G085700, Brast01G086900, Brast01G089000, Brast01G089100, Brast01G093800, Brast01G095800, Brast01G099600, Brast01G100400, Brast01G101700,
Brast01G103600, Brast01G105700, Brast01G106800, Brast01G110100, Brast01G112100, Brast01G115700, Brast01G117700, Brast01G125800, Brast01G128200, Brast01G128600, Brast01G134500, Brast01G135300, Brast01G135800, Brast01G135900, Brast01G136900, Brast01G141500, Brast01G149400, Brast01G149500, Brast01G152900, Brast01G154500, Brast01G157200, Brast01G160800, Brast01G163700, Brast01G167300, Brast01G168000,
Brast01G168100, Brast01G168300, Brast01G171200, Brast01G176000, Brast01G178800, Brast01G179900, Brast01G181100, Brast01G184200, Brast01G184800, Brast01G190900, Brast01G191000, Brast01G191400, Brast01G193800, Brast01G194500, Brast01G201500, Brast01G206200, Brast01G207500, Brast01G208200, Brast01G209700, Brast01G211700, Brast01G214300, Brast01G220200, Brast01G223700, Brast01G234000, Brast01G241200,
Brast01G247200, Brast01G248000, Brast01G250800, Brast01G252900, Brast01G262800, Brast01G265300, Brast01G269100, Brast01G272600, Brast01G276200, Brast01G277100, Brast01G287200, Brast01G291400, Brast01G298000, Brast01G304600, Brast01G313100, Brast01G313200, Brast01G319600, Brast01G320500, Brast01G323500, Brast01G323600, Brast01G324900, Brast01G325000, Brast01G328600, Brast01G346100, Brast01G348900,
Brast01G349700, Brast01G356700, Brast01G360300, Brast01G361800, Brast01G364400, Brast01G366800, Brast01G367700, Brast01G369100, Brast01G374400, Brast01G374800, Brast01G376300, Brast01G379700, Brast01G386200, Brast01G386900, Brast01G388000, Brast01G389900, Brast01G393800, Brast01G394200, Brast01G394300, Brast01G397900, Brast01G398700, Brast01G402000, Brast01G403700, Brast01G406100, Brast01G411500,
Brast01G411900, Brast01G413400, Brast01G414700, Brast02G000500, Brast02G001100, Brast02G001500, Brast02G002000, Brast02G002300, Brast02G002400, Brast02G010200, Brast02G015300, Brast02G015600, Brast02G015700, Brast02G017800, Brast02G022500, Brast02G022700, Brast02G022900, Brast02G024500, Brast02G027100, Brast02G030400, Brast02G034700, Brast02G044900, Brast02G045800, Brast02G046200, Brast02G050100,
Brast02G052200, Brast02G053800, Brast02G061400, Brast02G064100, Brast02G066200, Brast02G067900, Brast02G073100, Brast02G076600, Brast02G078000, Brast02G081200, Brast02G082300, Brast02G082700, Brast02G085900, Brast02G093700, Brast02G096400, Brast02G096600, Brast02G101100, Brast02G101800, Brast02G105600, Brast02G105900, Brast02G108700, Brast02G112000, Brast02G112600, Brast02G113200, Brast02G119400,
Brast02G119800, Brast02G123300, Brast02G127000, Brast02G132200, Brast02G138200, Brast02G139600, Brast02G142400, Brast02G146000, Brast02G148200, Brast02G150500, Brast02G154600, Brast02G155500, Brast02G157800, Brast02G160700, Brast02G166900, Brast02G167200, Brast02G173800, Brast02G174400, Brast02G178000, Brast02G179700, Brast02G180800, Brast02G182100, Brast02G182700, Brast02G183000, Brast02G183900,
Brast02G184000, Brast02G188600, Brast02G189700, Brast02G189800, Brast02G190000, Brast02G194700, Brast02G197700, Brast02G203900, Brast02G208900, Brast02G218900, Brast02G224300, Brast02G229200, Brast02G239000, Brast02G240100, Brast02G246300, Brast02G250100, Brast02G250300, Brast02G251800, Brast02G252400, Brast02G255800, Brast02G258400, Brast02G263000, Brast02G264400, Brast02G265400, Brast02G266900,
Brast02G272500, Brast02G272800, Brast02G273400, Brast02G274700, Brast02G276600, Brast02G279100, Brast02G281900, Brast02G285600, Brast02G291600, Brast02G295300, Brast02G296800, Brast02G299500, Brast02G300200, Brast02G301700, Brast02G302500, Brast02G317000, Brast02G322600, Brast02G323500, Brast02G323900, Brast02G326700, Brast02G327600, Brast02G332800, Brast02G333300, Brast02G334000, Brast02G337000,
Brast02G353900, Brast02G354700, Brast02G354800, Brast02G357000, Brast02G357500, Brast02G359600, Brast02G369100, Brast02G370100, Brast02G371900, Brast02G375300, Brast02G382500, Brast02G384600, Brast02G384700, Brast02G386500, Brast02G386600, Brast02G388600, Brast02G388700, Brast02G390700, Brast02G390900, Brast02G391100, Brast02G391200, Brast02G393700, Brast02G394600, Brast03G000100, Brast03G001700,
Brast03G003300, Brast03G006200, Brast03G010800, Brast03G013700, Brast03G022500, Brast03G025800, Brast03G038300, Brast03G041300, Brast03G044100, Brast03G045700, Brast03G047700, Brast03G050400, Brast03G050700, Brast03G050800, Brast03G057100, Brast03G057700, Brast03G067300, Brast03G067400, Brast03G086900, Brast03G087000, Brast03G092700, Brast03G102200, Brast03G104000, Brast03G104300, Brast03G104800,
Brast03G114700, Brast03G127000, Brast03G134100, Brast03G143300, Brast03G144000, Brast03G144300, Brast03G145300, Brast03G147100, Brast03G153200, Brast03G154700, Brast03G164600, Brast03G165100, Brast03G173400, Brast03G176500, Brast03G182500, Brast03G183500, Brast03G189000, Brast03G190300, Brast03G199600, Brast03G202200, Brast03G202300, Brast03G206400, Brast03G208900, Brast03G210100, Brast03G210200,
Brast03G212600, Brast03G219600, Brast03G234000, Brast03G234100, Brast03G239400, Brast03G249600, Brast03G252000, Brast03G253100, Brast03G257100, Brast03G260600, Brast03G261300, Brast03G263400, Brast03G269000, Brast03G273600, Brast03G279400, Brast03G279500, Brast03G281500, Brast03G281600, Brast03G288900, Brast03G289000, Brast03G294200, Brast03G294900, Brast03G297500, Brast03G301000, Brast03G304900,
Brast03G305000, Brast03G308700, Brast03G310900, Brast03G312400, Brast04G000400, Brast04G000500, Brast04G002500, Brast04G005700, Brast04G008700, Brast04G009600, Brast04G010400, Brast04G012400, Brast04G018300, Brast04G019100, Brast04G019700, Brast04G025100, Brast04G030200, Brast04G030400, Brast04G030900, Brast04G031800, Brast04G034100, Brast04G034200, Brast04G044200, Brast04G044700, Brast04G050000,
Brast04G050100, Brast04G056900, Brast04G059300, Brast04G060900, Brast04G062000, Brast04G062600, Brast04G062800, Brast04G063100, Brast04G063200, Brast04G063300, Brast04G063400, Brast04G068500, Brast04G069000, Brast04G070400, Brast04G070800, Brast04G070900, Brast04G071200, Brast04G072100, Brast04G074700, Brast04G075300, Brast04G078800, Brast04G080400, Brast04G083900, Brast04G086000, Brast04G088400,
Brast04G096100, Brast04G096600, Brast04G098800, Brast04G104900, Brast04G106100, Brast04G106400, Brast04G107900, Brast04G114400, Brast04G114500, Brast04G115600, Brast04G119100, Brast04G121400, Brast04G124000, Brast04G134800, Brast04G136300, Brast04G136400, Brast04G144700, Brast04G146100, Brast04G148200, Brast04G153500, Brast04G154200, Brast04G160300, Brast04G162400, Brast04G172400, Brast04G175300,
Brast04G176900, Brast04G179300, Brast04G184900, Brast04G186300, Brast04G191300, Brast04G191400, Brast04G192000, Brast04G197200, Brast04G206100, Brast04G207500, Brast04G209100, Brast04G212500, Brast04G218200, Brast04G218400, Brast04G221000, Brast04G228100, Brast04G239400, Brast04G242600, Brast04G245300, Brast04G249300, Brast04G251900, Brast04G254900, Brast04G256100, Brast04G257200, Brast04G257500,
Brast04G266900, Brast04G273100, Brast04G274000, Brast04G281300, Brast04G284300, Brast04G287400, Brast04G290600, Brast04G294200, Brast04G294900, Brast04G295200, Brast04G295400, Brast04G306000, Brast04G308600, Brast04G312500, Brast04G315900, Brast04G318600, Brast04G322000, Brast04G325400, Brast04G325500, Brast04G334000, Brast04G334100, Brast04G335200, Brast04G337300, Brast04G338300, Brast04G341500,
Brast04G341600, Brast05G002100, Brast05G005400, Brast05G005500, Brast05G009400, Brast05G009500, Brast05G014900, Brast05G026500, Brast05G027200, Brast05G028600, Brast05G033700, Brast05G040400, Brast05G050500, Brast05G059600, Brast05G065000, Brast05G068800, Brast05G071800, Brast05G075300, Brast05G079600, Brast05G100000, Brast05G103600, Brast05G109000, Brast05G110700, Brast05G111600, Brast05G116700,
Brast05G126600, Brast05G128500, Brast05G131100, Brast05G131600, Brast05G135700, Brast05G145800, Brast05G147000, Brast05G149600, Brast05G149900, Brast05G151200, Brast05G153600, Brast05G153900, Brast05G168100, Brast05G172000, Brast05G176900, Brast05G178400, Brast05G179200, Brast05G182700, Brast05G190100, Brast05G192200, Brast05G193200, Brast05G197400, Brast05G198400, Brast05G201100, Brast05G205800,
Brast05G207600, Brast05G210300, Brast05G210400, Brast05G210700, Brast05G210800, Brast05G214000, Brast05G214300, Brast05G214400, Brast05G224300, Brast05G224900, Brast05G235000, Brast05G243800, Brast05G251500, Brast05G251700, Brast05G252700, Brast05G253300, Brast05G257700, Brast05G258500, Brast05G263400, Brast05G268200, Brast05G268400, Brast05G271200, Brast05G276600, Brast05G281100, Brast05G281800,
Brast05G281900, Brast05G286400, Brast05G292400, Brast05G301700, Brast06G001700, Brast06G002300, Brast06G006100, Brast06G014200, Brast06G017700, Brast06G022900, Brast06G023000, Brast06G024000, Brast06G027900, Brast06G028200, Brast06G029500, Brast06G031700, Brast06G033500, Brast06G035500, Brast06G035600, Brast06G036400, Brast06G038800, Brast06G038900, Brast06G050300, Brast06G058200, Brast06G059800,
Brast06G061000, Brast06G061500, Brast06G064000, Brast06G065700, Brast06G068200, Brast06G070800, Brast06G074500, Brast06G077200, Brast06G078900, Brast06G080800, Brast06G086200, Brast06G086500, Brast06G086700, Brast06G087300, Brast06G089200, Brast06G093800, Brast06G096200, Brast06G101400, Brast06G102100, Brast06G106900, Brast06G108600, Brast06G120400, Brast06G124100, Brast06G127600, Brast06G130600,
Brast06G137800, Brast06G159700, Brast06G166300, Brast06G175100, Brast06G180700, Brast06G182700, Brast06G188100, Brast06G207300, Brast06G208300, Brast06G212300, Brast06G217600, Brast06G217700, Brast06G217800, Brast06G218900, Brast06G223600, Brast06G228800, Brast06G230200, Brast06G231600, Brast06G235300, Brast06G237800, Brast06G241100, Brast06G247200, Brast06G247400, Brast06G247500, Brast07G002000,
Brast07G004900, Brast07G010000, Brast07G010600, Brast07G017100, Brast07G019200, Brast07G019900, Brast07G026900, Brast07G027000, Brast07G027100, Brast07G030000, Brast07G030800, Brast07G032000, Brast07G039900, Brast07G041500, Brast07G041600, Brast07G042200, Brast07G042300, Brast07G042900, Brast07G046700, Brast07G047800, Brast07G048600, Brast07G048700, Brast07G055300, Brast07G064700, Brast07G069200,
Brast07G075000, Brast07G079500, Brast07G079900, Brast07G080700, Brast07G089500, Brast07G089800, Brast07G091400, Brast07G103300, Brast07G110800, Brast07G113900, Brast07G115000, Brast07G115600, Brast07G115700, Brast07G117500, Brast07G124200, Brast07G133300, Brast07G139700, Brast07G141000, Brast07G149800, Brast07G151000, Brast07G154900, Brast07G159800, Brast07G175900, Brast07G176400, Brast07G178900,
Brast07G184700, Brast07G190900, Brast07G192300, Brast07G196400, Brast07G200900, Brast07G206000, Brast07G206100, Brast07G207600, Brast07G208300, Brast07G213800, Brast07G216500, Brast07G216800, Brast07G218900, Brast07G219000, Brast07G220400, Brast07G221000, Brast07G230200, Brast07G233800, Brast07G241900, Brast07G242400, Brast07G242500, Brast07G245000, Brast08G003800, Brast08G004200, Brast08G004300,
Brast08G006200, Brast08G009400, Brast08G015200, Brast08G016700, Brast08G017600, Brast08G020600, Brast08G025100, Brast08G027200, Brast08G027600, Brast08G032400, Brast08G033600, Brast08G033700, Brast08G034500, Brast08G036200, Brast08G037600, Brast08G039500, Brast08G046100, Brast08G046200, Brast08G046400, Brast08G053100, Brast08G053500, Brast08G054500, Brast08G055600, Brast08G057000, Brast08G063400,
Brast08G067100, Brast08G070400, Brast08G074000, Brast08G077400, Brast08G079100, Brast08G079200, Brast08G086200, Brast08G086600, Brast08G089400, Brast08G095400, Brast08G095600, Brast08G099000, Brast08G106800, Brast08G107700, Brast08G109500, Brast08G112200, Brast08G112700, Brast08G115300, Brast08G121500, Brast08G124700, Brast08G125300, Brast08G126200, Brast08G126300, Brast08G130800, Brast08G134900,
Brast08G137700, Brast08G139600, Brast08G140200, Brast08G148100, Brast08G149400, Brast08G157500, Brast08G166000, Brast08G170400, Brast08G172300, Brast08G177600, Brast08G180900, Brast08G184200, Brast08G194700, Brast08G198600, Brast08G199300, Brast08G200000, Brast08G202500, Brast08G205500, Brast08G206200, Brast08G209600, Brast08G214600, Brast08G222900, Brast08G223000, Brast08G227100, Brast08G228600,
Brast08G229400, Brast08G231400, Brast08G239400, Brast08G240500, Brast08G243600, Brast08G247600, Brast09G005700, Brast09G013900, Brast09G016300, Brast09G017100, Brast09G018200, Brast09G023600, Brast09G024700, Brast09G051200, Brast09G055500, Brast09G063600, Brast09G071100, Brast09G076300, Brast09G076600, Brast09G099200, Brast09G104200, Brast09G106800, Brast09G111000, Brast09G115000, Brast09G116400,
Brast09G119000, Brast09G119100, Brast09G120300, Brast09G122600, Brast09G123800, Brast09G124000, Brast09G133300, Brast09G134600, Brast09G138600, Brast09G140800, Brast09G149100, Brast09G150900, Brast09G151300, Brast09G157400, Brast09G163000, Brast09G172600, Brast09G174200, Brast09G191700, Brast09G197700, Brast09G198700, Brast09G202100, Brast09G206400, Brast09G206500, Brast09G212400, Brast09G227900,
Brast09G229900, Brast09G233800, Brast09G236200, Brast09G239000, Brast09G241100, Brast09G243300, Brast09G250800, Brast09G260000, Brast09G262900, Brast09G264600, Brast09G268800, Brast09G271400, Brast10G005600, Brast10G008900, Brast10G010500, Brast10G011000, Brast10G011500, Brast10G014800, Brast10G016400, Brast10G019200, Brast10G022800, Brast10G026600, Brast10G026700, Brast10G039400, Brast10G039500,
Brast10G050900, Brast10G052600, Brast10G053200, Brast10G061000, Brast10G061400, Brast10G064700, Brast10G064800, Brast10G068000, Brast10G074000, Brast10G074100, Brast10G074600, Brast10G076600, Brast10G076900, Brast10G077900, Brast10G080100, Brast10G084900, Brast10G085600, Brast10G096300, Brast10G098200, Brast10G100200, Brast10G107800, Brast10G137000, Brast10G140100, Brast10G148500, Brast10G151800,
Brast10G154800, Brast10G165400, Brast10G185400, Brast10G187700, Brast10G191300, Brast10G192900, Brast10G193000, Brast10G196700, Brast10G200900, Brast10G201000

Regulon: Brast01G064700 targets
